# RNA processing > pre-RNA splicing > U2-type-intron-specific major spliceosome > U6-associated LSm accessory ribonucleoprotein complex > component LSm6

Organism: Solanum lycopersicum
Source: MapMan bin assignment (MapMan store resource 539)

Genes assigned to this bin (1):
- LOC101268815 (sm-like protein LSM36B)

Identifier: 16.1.1.7.6
Parent bin: RNA processing > pre-RNA splicing > U2-type-intron-specific major spliceosome > U6-associated LSm accessory ribonucleoprotein complex
